Organism: Phyllobacterium myrsinacearum. Proteins placed by automatic annotation (unreviewed entries).

Sub-pathway: dTMP from thymine
Step 1 of 2: thymidine phosphorylase (EC 2.4.2.4); pyrimidine-nucleoside phosphorylase (EC 2.4.2.2). Genes: deoA (C5750_10825, A0A2S9JKE9), deoA (FHW16_001275, A0A839EC99)
  thymidine + phosphate = 2-deoxy-alpha-D-ribose 1-phosphate + thymine [RHEA:16037]

Pathway: dTMP biosynthesis via salvage pathway (pyrimidine metabolism) in Phyllobacterium myrsinacearum.
